Organism: Pseudomonas eucalypticola. Proteins placed by automatic annotation (unreviewed entries).

Sub-pathway: pyridoxal 5'-phosphate from pyridoxal
Step 1 of 1: pyridoxal kinase (EC 2.7.1.35). Genes: pdxY (HWQ56_28555, A0A7D5HAS9)
  pyridoxal + ATP = pyridoxal 5'-phosphate + ADP + H(+) [RHEA:10224]

Sub-pathway: pyridoxal 5'-phosphate from pyridoxine 5'-phosphate
Step 1 of 1: pyridoxal 5'-phosphate synthase (EC 1.4.3.5). Genes: pdxH (HWQ56_06305, A0A7D5D564)
  pyridoxine 5'-phosphate + O2 = pyridoxal 5'-phosphate + H2O2 [RHEA:15149]
  pyridoxamine 5'-phosphate + O2 + H2O = pyridoxal 5'-phosphate + H2O2 + NH4(+) [RHEA:15817]

Pathway: pyridoxal 5'-phosphate salvage (cofactor metabolism) in Pseudomonas eucalypticola.
